L-tryptophan biosynthesis in Naumannella cuiyingiana

Class: Amino-acid biosynthesis. Proteins placed by automatic annotation (unreviewed entries).

Sub-pathway: L-tryptophan from chorismate
Step 1 of 5: anthranilate synthase (EC 4.1.3.27). Genes: trpE (GGQ54_000190, A0A7Z0D654)
  chorismate + L-glutamine = anthranilate + pyruvate + L-glutamate + H(+) [RHEA:21732]
Step 2 of 5: anthranilate phosphoribosyltransferase (EC 2.4.2.18). Genes: trpD (GGQ54_002596, A0A7Z0ILX7)
  N-(5-phospho-beta-D-ribosyl)anthranilate + diphosphate = 5-phospho-alpha-D-ribose 1-diphosphate + anthranilate [RHEA:11768]
Step 3 of 5: phosphoribosylanthranilate isomerase (EC 5.3.1.24). Genes: trpF (GGQ54_002184, A0A7Z0D9U3)
  N-(5-phospho-beta-D-ribosyl)anthranilate = 1-(2-carboxyphenylamino)-1-deoxy-D-ribulose 5-phosphate [RHEA:21540]
Step 4 of 5: indole-3-glycerol-phosphate synthase (EC 4.1.1.48). Genes: trpC (GGQ54_000187, A0A7Z0D667), GGQ54_002179 (A0A7Z0DA70)
  1-(2-carboxyphenylamino)-1-deoxy-D-ribulose 5-phosphate + H(+) = (1S,2R)-1-C-(indol-3-yl)glycerol 3-phosphate + CO2 + H2O [RHEA:23476]
Step 5 of 5: tryptophan synthase (EC 4.2.1.20). Genes: trpB (GGQ54_000186, A0A7Z0D652), trpA (GGQ54_000185, A0A7Z0D660), GGQ54_002187 (A0A7Z0D9W9)
  (1S,2R)-1-C-(indol-3-yl)glycerol 3-phosphate + L-serine = D-glyceraldehyde 3-phosphate + L-tryptophan + H2O [RHEA:10532]
